Phosphatidylglycerol biosynthesis in Phainopepla nitens

Class: Phospholipid metabolism. Proteins placed by automatic annotation (unreviewed entries).

Sub-pathway: phosphatidylglycerol from CDP-diacylglycerol
Step 1 of 2: CDP-diacylglycerol--glycerol-3-phosphate 1-phosphatidyltransferase (EC 2.7.8.5). Genes: Pgs1 (PHANIT_R09417, A0A7L1UEX0)
  a CDP-1,2-diacyl-sn-glycerol + sn-glycerol 3-phosphate = a 1,2-diacyl-sn-glycero-3-phospho-(1'-sn-glycero-3'-phosphate) + CMP + H(+) [RHEA:12593]
